RNA biosynthesis > organelle machinery > RNA polymerase activities > plastid-encoded RNA polymerase (PEP) complex > essential co-factor components > component PAP4/FSD3
Medicago truncatula, MapMan bin assignment (PLAZA 5.0)

Identifier: 15.6.1.2.2.4
Parent bin: RNA biosynthesis > organelle machinery > RNA polymerase activities > plastid-encoded RNA polymerase (PEP) complex > essential co-factor components

Genes assigned to this bin (1):
- Medtr3g078860
